Photosynthesis > photophosphorylation > photosystem I > LHC-I complex
Allium sativum, MapMan bin assignment (PLAZA 5.0)

Identifier: 1.1.4.1
Parent bin: Photosynthesis > photophosphorylation > photosystem I
Child terms with annotated genes: Photosynthesis > photophosphorylation > photosystem I > LHC-I complex > component LHCa1 (1); Photosynthesis > photophosphorylation > photosystem I > LHC-I complex > component LHCa2 (1); Photosynthesis > photophosphorylation > photosystem I > LHC-I complex > component LHCa3 (1); Photosynthesis > photophosphorylation > photosystem I > LHC-I complex > component LHCa4 (1); Photosynthesis > photophosphorylation > photosystem I > LHC-I complex > component LHCa5 (1); Photosynthesis > photophosphorylation > photosystem I > LHC-I complex > component LHCa6 (1)

Photosynthesis > photophosphorylation > photosystem I > LHC-I complex > component LHCa1 (1):
Asa4G05605

Photosynthesis > photophosphorylation > photosystem I > LHC-I complex > component LHCa2 (1):
- Asa6G07066

Photosynthesis > photophosphorylation > photosystem I > LHC-I complex > component LHCa3 (1):
- Asa6G04172

Photosynthesis > photophosphorylation > photosystem I > LHC-I complex > component LHCa4 (1):
- Asa8G05287

Photosynthesis > photophosphorylation > photosystem I > LHC-I complex > component LHCa5 (1):
- Asa7G02217

Photosynthesis > photophosphorylation > photosystem I > LHC-I complex > component LHCa6 (1):
Asa6G01345
